Regulon: Sobic.004G237300 targets
Species: Sorghum bicolor
Database: PlantRegMap
Method: promoter scan with the factor's binding motif, no further support

Genes with the motif in their promoter (638):
Sobic.001G004550, Sobic.001G005000, Sobic.001G020000, Sobic.001G042500, Sobic.001G056100, Sobic.001G073700, Sobic.001G078100, Sobic.001G080500, Sobic.001G083500, Sobic.001G086500, Sobic.001G094600, Sobic.001G104400, Sobic.001G107100, Sobic.001G112300, Sobic.001G116200, Sobic.001G119800, Sobic.001G129100, Sobic.001G129900, Sobic.001G132500, Sobic.001G142100, Sobic.001G145500, Sobic.001G146000, Sobic.001G149901, Sobic.001G151200, Sobic.001G151900,
Sobic.001G156800, Sobic.001G156900, Sobic.001G161400, Sobic.001G165700, Sobic.001G181200, Sobic.001G182700, Sobic.001G196000, Sobic.001G198200, Sobic.001G203000, Sobic.001G217200, Sobic.001G219200, Sobic.001G235000, Sobic.001G238900, Sobic.001G251750, Sobic.001G254600, Sobic.001G256300, Sobic.001G256500, Sobic.001G261432, Sobic.001G272600, Sobic.001G278600, Sobic.001G295400, Sobic.001G300000, Sobic.001G302100, Sobic.001G313500, Sobic.001G320101,
Sobic.001G321700, Sobic.001G326700, Sobic.001G333200, Sobic.001G335400, Sobic.001G337100, Sobic.001G343300, Sobic.001G347201, Sobic.001G371300, Sobic.001G374100, Sobic.001G376100, Sobic.001G378300, Sobic.001G390900, Sobic.001G395400, Sobic.001G395500, Sobic.001G398800, Sobic.001G401200, Sobic.001G438100, Sobic.001G447000, Sobic.001G447700, Sobic.001G450500, Sobic.001G452200, Sobic.001G453800, Sobic.001G455433, Sobic.001G455500, Sobic.001G457400,
Sobic.001G458800, Sobic.001G477700, Sobic.001G483300, Sobic.001G485700, Sobic.001G499500, Sobic.001G509100, Sobic.001G526600, Sobic.001G528350, Sobic.001G534066, Sobic.002G000500, Sobic.002G002500, Sobic.002G004100, Sobic.002G007400, Sobic.002G008500, Sobic.002G009900, Sobic.002G011400, Sobic.002G014300, Sobic.002G015600, Sobic.002G020400, Sobic.002G020600, Sobic.002G029000, Sobic.002G039900, Sobic.002G045300, Sobic.002G046100, Sobic.002G048800,
Sobic.002G050900, Sobic.002G053100, Sobic.002G062500, Sobic.002G064750, Sobic.002G067400, Sobic.002G075100, Sobic.002G076200, Sobic.002G076400, Sobic.002G081100, Sobic.002G083400, Sobic.002G092400, Sobic.002G093000, Sobic.002G102700, Sobic.002G103200, Sobic.002G108800, Sobic.002G112700, Sobic.002G115500, Sobic.002G120850, Sobic.002G122500, Sobic.002G125300, Sobic.002G128800, Sobic.002G131100, Sobic.002G134700, Sobic.002G134800, Sobic.002G139400,
Sobic.002G147500, Sobic.002G148550, Sobic.002G159400, Sobic.002G166500, Sobic.002G185300, Sobic.002G194800, Sobic.002G197650, Sobic.002G210200, Sobic.002G222300, Sobic.002G223600, Sobic.002G223650, Sobic.002G232600, Sobic.002G237700, Sobic.002G238300, Sobic.002G259400, Sobic.002G271200, Sobic.002G277600, Sobic.002G281700, Sobic.002G299200, Sobic.002G299700, Sobic.002G302000, Sobic.002G306000, Sobic.002G310800, Sobic.002G313300, Sobic.002G314200,
Sobic.002G318800, Sobic.002G325700, Sobic.002G328500, Sobic.002G328600, Sobic.002G329400, Sobic.002G330500, Sobic.002G334600, Sobic.002G343300, Sobic.002G348200, Sobic.002G357900, Sobic.002G359300, Sobic.002G361001, Sobic.002G361100, Sobic.002G366400, Sobic.002G370150, Sobic.002G374600, Sobic.002G378900, Sobic.002G383300, Sobic.002G393000, Sobic.002G394000, Sobic.002G394550, Sobic.002G394600, Sobic.002G405700, Sobic.002G406400, Sobic.002G406500,
Sobic.002G408700, Sobic.002G418500, Sobic.002G420500, Sobic.002G429800, Sobic.002G430200, Sobic.003G001000, Sobic.003G009800, Sobic.003G010900, Sobic.003G029400, Sobic.003G061900, Sobic.003G062200, Sobic.003G063500, Sobic.003G063600, Sobic.003G073700, Sobic.003G077300, Sobic.003G079100, Sobic.003G092200, Sobic.003G102500, Sobic.003G108401, Sobic.003G108600, Sobic.003G109200, Sobic.003G110100, Sobic.003G123600, Sobic.003G125650, Sobic.003G127400,
Sobic.003G128300, Sobic.003G128700, Sobic.003G174700, Sobic.003G174800, Sobic.003G179400, Sobic.003G188000, Sobic.003G191000, Sobic.003G191400, Sobic.003G191500, Sobic.003G194800, Sobic.003G198100, Sobic.003G198850, Sobic.003G200600, Sobic.003G216700, Sobic.003G223800, Sobic.003G228100, Sobic.003G229200, Sobic.003G232700, Sobic.003G254200, Sobic.003G258300, Sobic.003G258400, Sobic.003G277200, Sobic.003G293900, Sobic.003G300000, Sobic.003G322466,
Sobic.003G336000, Sobic.003G338966, Sobic.003G344600, Sobic.003G349000, Sobic.003G357300, Sobic.003G361000, Sobic.003G370200, Sobic.003G377000, Sobic.003G379450, Sobic.003G383000, Sobic.003G385700, Sobic.003G389200, Sobic.003G390800, Sobic.003G398200, Sobic.003G398300, Sobic.003G401900, Sobic.003G402900, Sobic.003G416500, Sobic.003G418733, Sobic.003G425500, Sobic.003G441900, Sobic.004G001900, Sobic.004G009000, Sobic.004G011700, Sobic.004G014100,
Sobic.004G018500, Sobic.004G020300, Sobic.004G023900, Sobic.004G032000, Sobic.004G032100, Sobic.004G036300, Sobic.004G036700, Sobic.004G038800, Sobic.004G042501, Sobic.004G043500, Sobic.004G046300, Sobic.004G049500, Sobic.004G057900, Sobic.004G060400, Sobic.004G060500, Sobic.004G062200, Sobic.004G062500, Sobic.004G063900, Sobic.004G067000, Sobic.004G067850, Sobic.004G069200, Sobic.004G087300, Sobic.004G088800, Sobic.004G098300, Sobic.004G104900,
Sobic.004G106900, Sobic.004G109300, Sobic.004G114300, Sobic.004G116050, Sobic.004G120300, Sobic.004G127600, Sobic.004G134801, Sobic.004G146800, Sobic.004G155600, Sobic.004G155700, Sobic.004G155800, Sobic.004G158400, Sobic.004G161800, Sobic.004G163700, Sobic.004G167400, Sobic.004G167800, Sobic.004G178800, Sobic.004G216800, Sobic.004G222600, Sobic.004G231400, Sobic.004G231800, Sobic.004G232700, Sobic.004G251500, Sobic.004G256200, Sobic.004G270100,
Sobic.004G278400, Sobic.004G280100, Sobic.004G281800, Sobic.004G283050, Sobic.004G293900, Sobic.004G294900, Sobic.004G298700, Sobic.004G300300, Sobic.004G311750, Sobic.004G314000, Sobic.004G319700, Sobic.004G331300, Sobic.004G339300, Sobic.004G349000, Sobic.004G349100, Sobic.004G352200, Sobic.004G352301, Sobic.004G352500, Sobic.004G352600, Sobic.004G354700, Sobic.004G357033, Sobic.004G359700, Sobic.005G000800, Sobic.005G002400, Sobic.005G017100,
Sobic.005G017150, Sobic.005G020300, Sobic.005G022100, Sobic.005G022200, Sobic.005G024700, Sobic.005G026700, Sobic.005G037900, Sobic.005G041700, Sobic.005G043700, Sobic.005G045300, Sobic.005G045800, Sobic.005G048100, Sobic.005G056000, Sobic.005G059400, Sobic.005G066900, Sobic.005G067200, Sobic.005G071100, Sobic.005G074400, Sobic.005G075800, Sobic.005G084600, Sobic.005G089700, Sobic.005G100900, Sobic.005G101400, Sobic.005G101900, Sobic.005G102700,
Sobic.005G102750, Sobic.005G103100, Sobic.005G103500, Sobic.005G106101, Sobic.005G106200, Sobic.005G107300, Sobic.005G120800, Sobic.005G122800, Sobic.005G125700, Sobic.005G128700, Sobic.005G130200, Sobic.005G138600, Sobic.005G139075, Sobic.005G139150, Sobic.005G144201, Sobic.005G149100, Sobic.005G149200, Sobic.005G154400, Sobic.005G162600, Sobic.005G171800, Sobic.005G172700, Sobic.005G172800, Sobic.005G177700, Sobic.005G180700, Sobic.005G185200,
Sobic.005G189100, Sobic.005G192100, Sobic.005G196800, Sobic.005G199700, Sobic.005G206300, Sobic.005G207550, Sobic.005G208100, Sobic.005G214900, Sobic.005G220101, Sobic.006G008900, Sobic.006G020350, Sobic.006G032200, Sobic.006G036500, Sobic.006G039000, Sobic.006G039400, Sobic.006G040800, Sobic.006G044301, Sobic.006G058600, Sobic.006G060000, Sobic.006G065800, Sobic.006G072000, Sobic.006G075450, Sobic.006G082300, Sobic.006G082850, Sobic.006G088000,
Sobic.006G090300, Sobic.006G090400, Sobic.006G129466, Sobic.006G143100, Sobic.006G149101, Sobic.006G157300, Sobic.006G157400, Sobic.006G160700, Sobic.006G165400, Sobic.006G179700, Sobic.006G185600, Sobic.006G196200, Sobic.006G206700, Sobic.006G216400, Sobic.006G221101, Sobic.006G241600, Sobic.006G245100, Sobic.006G246900, Sobic.006G251200, Sobic.006G257200, Sobic.006G274700, Sobic.006G274800, Sobic.007G011200, Sobic.007G015600, Sobic.007G040200,
Sobic.007G046600, Sobic.007G056500, Sobic.007G074100, Sobic.007G077001, Sobic.007G077100, Sobic.007G078100, Sobic.007G079200, Sobic.007G086900, Sobic.007G117100, Sobic.007G121300, Sobic.007G121400, Sobic.007G123850, Sobic.007G123900, Sobic.007G126300, Sobic.007G132700, Sobic.007G142100, Sobic.007G143700, Sobic.007G144200, Sobic.007G147600, Sobic.007G147700, Sobic.007G155700, Sobic.007G164400, Sobic.007G167900, Sobic.007G172100, Sobic.007G188100,
Sobic.007G188900, Sobic.007G189000, Sobic.007G189800, Sobic.007G197000, Sobic.007G201400, Sobic.007G201900, Sobic.007G203400, Sobic.007G210700, Sobic.007G214700, Sobic.007G214900, Sobic.007G217800, Sobic.007G223200, Sobic.007G225400, Sobic.008G001100, Sobic.008G002400, Sobic.008G006500, Sobic.008G010300, Sobic.008G015300, Sobic.008G019400, Sobic.008G021300, Sobic.008G025700, Sobic.008G032100, Sobic.008G035000, Sobic.008G042500, Sobic.008G051700,
Sobic.008G063100, Sobic.008G068000, Sobic.008G070600, Sobic.008G075350, Sobic.008G087500, Sobic.008G088200, Sobic.008G095100, Sobic.008G101400, Sobic.008G101800, Sobic.008G103800, Sobic.008G103900, Sobic.008G108300, Sobic.008G110300, Sobic.008G111150, Sobic.008G111200, Sobic.008G122250, Sobic.008G123300, Sobic.008G124400, Sobic.008G130000, Sobic.008G132600, Sobic.008G135000, Sobic.008G136200, Sobic.008G148000, Sobic.008G152800, Sobic.008G159100,
Sobic.008G159250, Sobic.008G163100, Sobic.008G168300, Sobic.008G173000, Sobic.008G175400, Sobic.008G176600, Sobic.008G178800, Sobic.008G185900, Sobic.008G187500, Sobic.008G189400, Sobic.009G010800, Sobic.009G010900, Sobic.009G012200, Sobic.009G014400, Sobic.009G016000, Sobic.009G016100, Sobic.009G025400, Sobic.009G026300, Sobic.009G026400, Sobic.009G030800, Sobic.009G031400, Sobic.009G031450, Sobic.009G036100, Sobic.009G037700, Sobic.009G040700,
Sobic.009G042600, Sobic.009G046600, Sobic.009G052800, Sobic.009G055550, Sobic.009G056500, Sobic.009G059600, Sobic.009G064000, Sobic.009G067600, Sobic.009G071500, Sobic.009G074900, Sobic.009G080200, Sobic.009G082600, Sobic.009G085400, Sobic.009G086200, Sobic.009G087850, Sobic.009G088700, Sobic.009G090566, Sobic.009G094800, Sobic.009G108400, Sobic.009G118500, Sobic.009G125500, Sobic.009G134000, Sobic.009G134832, Sobic.009G137100, Sobic.009G139400,
Sobic.009G150700, Sobic.009G157300, Sobic.009G161100, Sobic.009G166400, Sobic.009G166700, Sobic.009G184300, Sobic.009G195200, Sobic.009G195900, Sobic.009G196001, Sobic.009G199800, Sobic.009G200200, Sobic.009G200900, Sobic.009G201500, Sobic.009G201600, Sobic.009G205900, Sobic.009G207900, Sobic.009G218700, Sobic.009G222400, Sobic.009G227650, Sobic.009G227700, Sobic.009G229400, Sobic.009G235900, Sobic.009G236400, Sobic.009G238900, Sobic.009G239500,
Sobic.009G244200, Sobic.009G260500, Sobic.010G000700, Sobic.010G001400, Sobic.010G001500, Sobic.010G001800, Sobic.010G004400, Sobic.010G008700, Sobic.010G009300, Sobic.010G012300, Sobic.010G016500, Sobic.010G022100, Sobic.010G022200, Sobic.010G027300, Sobic.010G027500, Sobic.010G028800, Sobic.010G033500, Sobic.010G038200, Sobic.010G050700, Sobic.010G052833, Sobic.010G065600, Sobic.010G067800, Sobic.010G074300, Sobic.010G094700, Sobic.010G102800,
Sobic.010G111000, Sobic.010G115900, Sobic.010G119300, Sobic.010G122800, Sobic.010G123500, Sobic.010G124166, Sobic.010G125900, Sobic.010G135200, Sobic.010G150575, Sobic.010G151325, Sobic.010G151801, Sobic.010G156800, Sobic.010G167200, Sobic.010G170550, Sobic.010G174400, Sobic.010G180000, Sobic.010G183800, Sobic.010G184600, Sobic.010G187700, Sobic.010G189200, Sobic.010G194900, Sobic.010G202450, Sobic.010G204300, Sobic.010G210300, Sobic.010G218000,
Sobic.010G221900, Sobic.010G228600, Sobic.010G231700, Sobic.010G231800, Sobic.010G235400, Sobic.010G237800, Sobic.010G239500, Sobic.010G243100, Sobic.010G243200, Sobic.010G248800, Sobic.010G253200, Sobic.010G258000, Sobic.010G276000
